A KEGG organism pathway
Organism: Pseudomonas thivervalensis (Prokaryotes > Bacteria > other Gammaproteobacteria > Pseudomonas)
Projected from a reference pathway through KEGG orthologs, so not all of it need apply to this organism.
Only part of this genome's gene assignments is listed here.

Reactions:
- 2-Phenylacetamide => Phenylacetic acid. 2-Phenylacetamide + H2O <=> Phenylacetic acid + Ammonia (R02540, EC 3.5.1.4). Catalysed by amidase: CE140_02695.
- L-Phenylalanine => 2-Phenylacetamide. L-Phenylalanine + Oxygen <=> 2-Phenylacetamide + CO2 (R00698, EC 1.11.1.21). Catalysed by catalase-peroxidase: katG (CE140_15960).

The pathway described above: Phenylalanine metabolism - Pseudomonas thivervalensis
KEGG pathway pthv00360
Class: Metabolism > Amino acid metabolism
